Organism: Apilactobacillus bombintestini. Proteins placed by automatic annotation (unreviewed entries).

Sub-pathway: (S)-lactate from pyruvate
Step 1 of 1: L-lactate dehydrogenase (EC 1.1.1.27). Genes: ldh (D7I45_05420, A0A387AQ96)
  (S)-lactate + NAD(+) = pyruvate + NADH + H(+) [RHEA:23444]

Pathway: pyruvate fermentation to lactate (fermentation) in Apilactobacillus bombintestini.
